MapMan bin: Protein biosynthesis > ribosome biogenesis > large ribosomal subunit (LSU) > LSU processome > 60S ribosomal subunit cytoplasmic maturation > maturation factor (GDP1)
Species: Chlamydomonas reinhardtii
Database: MapMan bin assignment (PLAZA 5.0)
Identifier: 17.1.2.2.3.7
Parent bin: Protein biosynthesis > ribosome biogenesis > large ribosomal subunit (LSU) > LSU processome > 60S ribosomal subunit cytoplasmic maturation

Genes assigned to this bin (2):
- CHLRE_07g347300v5 (uncharacterized protein)
- CHLRE_07g347400v5 (uncharacterized protein)
